Pathway: Carbapenem biosynthesis - Methylomonas sp. LW13
KEGG pathway metl00332
Organism: Methylomonas sp. LW13 (Prokaryotes > Bacteria > other Gammaproteobacteria > Methylomonas)
Genes are placed on KEGG's reference pathway by orthology. The organism may not use every step.
Class: Metabolism > Biosynthesis of other secondary metabolites

Carbapenems are broad-spectrum beta-lactam antibiotics, which are often considered as the antibiotics of last resort. A naturally occurring carbapenem, thienamycin, was first discovered in Streptomyces cattleya. This diagram shows how a simple carbapenem, carbapenem-3-carboxylate, is synthesized from malonyl-CoA and pyrroline-5-carboxylate. For structurally complex carbapenems, such as thienamycin, olivanic acid, epi-thienamycin and carbapenems of the OA-6129 group, uncertainty remains about the mechanism and timing for the inversion of the C-5 carbapenam bridgehead, the desaturation of the C-2/C-3 bond and the attachment of the C-2 and C-6 side chains.

Reactions:
* L-Glutamate => L-Glutamyl 5-phosphate. ATP + L-Glutamate <=> ADP + L-Glutamyl 5-phosphate (R00239, EC 2.7.2.11). Catalysed by glutamate 5-kinase: U737_02445.
* L-Glutamyl 5-phosphate => L-Glutamate 5-semialdehyde. L-Glutamate 5-semialdehyde + Orthophosphate + NADP+ <=> L-Glutamyl 5-phosphate + NADPH + H+ (R03313, EC 1.2.1.41). Catalysed by glutamate-5-semialdehyde dehydrogenase: U737_05285, U737_05555.
